Organism: Rubripirellula obstinata. Proteins placed by automatic annotation (unreviewed entries).

Sub-pathway: L-histidine from 5-phospho-alpha-D-ribose 1-diphosphate
Step 1 of 9: ATP phosphoribosyltransferase (EC 2.4.2.17). Genes: hisG (LF1_41420, A0A5B1CML4)
  1-(5-phospho-beta-D-ribosyl)-ATP + diphosphate = 5-phospho-alpha-D-ribose 1-diphosphate + ATP [RHEA:18473]
Step 2 of 9: phosphoribosyl-ATP diphosphatase (EC 3.6.1.31). Genes: hisE (LF1_41410, A0A5B1CMR6)
  1-(5-phospho-beta-D-ribosyl)-ATP + H2O = 1-(5-phospho-beta-D-ribosyl)-5'-AMP + diphosphate + H(+) [RHEA:22828]
Step 3 of 9: phosphoribosyl-AMP cyclohydrolase (EC 3.5.4.19); phosphoribosyl-ATP diphosphatase (EC 3.6.1.31). Genes: hisI (LF1_37800, A0A5B1CPN8)
  1-(5-phospho-beta-D-ribosyl)-5'-AMP + H2O = 1-(5-phospho-beta-D-ribosyl)-5-[(5-phospho-beta-D-ribosylamino)methylideneamino]imidazole-4-carboxamide [RHEA:20049]
  1-(5-phospho-beta-D-ribosyl)-ATP + H2O = 1-(5-phospho-beta-D-ribosyl)-5'-AMP + diphosphate + H(+) [RHEA:22828]
Step 5 of 9: imidazole glycerol-phosphate synthase (EC 4.3.2.10). Genes: hisF (LF1_39010, A0A5B1CQ57)
  5-[(5-phospho-1-deoxy-D-ribulos-1-ylimino)methylamino]-1-(5-phospho-beta-D-ribosyl)imidazole-4-carboxamide + L-glutamine = D-erythro-1-(imidazol-4-yl)glycerol 3-phosphate + 5-amino-1-(5-phospho-beta-D-ribosyl)imidazole-4-carboxamide + L-glutamate + H(+) [RHEA:24793]
Step 5 of 9: imidazole glycerol-phosphate synthase (EC 4.3.2.10); glutaminase (EC 3.5.1.2). Genes: hisH1 (LF1_41400, A0A5B1CPP0)
  5-[(5-phospho-1-deoxy-D-ribulos-1-ylimino)methylamino]-1-(5-phospho-beta-D-ribosyl)imidazole-4-carboxamide + L-glutamine = D-erythro-1-(imidazol-4-yl)glycerol 3-phosphate + 5-amino-1-(5-phospho-beta-D-ribosyl)imidazole-4-carboxamide + L-glutamate + H(+) [RHEA:24793]
  L-glutamine + H2O = L-glutamate + NH4(+) [RHEA:15889]
Step 6 of 9: imidazoleglycerol-phosphate dehydratase (EC 4.2.1.19). Genes: hisB (LF1_30380, A0A5B1CH27)
  D-erythro-1-(imidazol-4-yl)glycerol 3-phosphate = 3-(imidazol-4-yl)-2-oxopropyl phosphate + H2O [RHEA:11040]
Step 7 of 9: histidinol-phosphate transaminase (EC 2.6.1.9). Genes: hisC (LF1_30370, A0A5B1CH25)
  L-histidinol phosphate + 2-oxoglutarate = 3-(imidazol-4-yl)-2-oxopropyl phosphate + L-glutamate [RHEA:23744]
Step 9 of 9: histidinol dehydrogenase (EC 1.1.1.23). Genes: hisD (LF1_30350, A0A5B1CKT9)
  L-histidinol + 2 NAD(+) + H2O = L-histidine + 2 NADH + 3 H(+) [RHEA:20641]

Pathway: L-histidine biosynthesis (amino-acid biosynthesis) in Rubripirellula obstinata.
